Fatty acid beta-oxidation in Metabacillus harenarius

Class: Lipid metabolism. Proteins placed by automatic annotation (unreviewed entries).

Member: 3-hydroxyacyl-CoA dehydrogenase (EC 1.1.1.35). Genes: A9C19_02785 (A0A1L3MN45)
  a (3S)-3-hydroxyacyl-CoA + NAD(+) = a 3-oxoacyl-CoA + NADH + H(+) [RHEA:22432]
